Organism: Rattus norvegicus (translated from human by orthology)
Modification: phosphorylation

Substrates and sites (the sources may list a subunit or partner of the modifying enzyme):
1. Mybbp1a: Ser1283 [PhosphoSite]
2. Myc: Thr58 [PhosphoNetworks, PhosphoSite]; Ser62 [BEL-Large-Corpus, KEA, PhosphoNetworks, PhosphoSite, REACH, RLIMS-P, SIGNOR, Sparser, phosphoELM; PMID 1651323, 17081983, 17570479, 15212693, 17251036, 27167001, 31679823, 7957875, 8386367]; Ser62 [SIGNOR; PMID 8386367]; Ser78 [HPRD, PhosphoSite, phosphoELM]
3. Mylk: Ser1822 [HPRD, PhosphoSite, phosphoELM]
4. Myo9b: Thr1319 [PhosphoSite, SIGNOR; PMID 22028470]
5. NP+001005762: Ser593 [HPRD, PhosphoSite, SIGNOR, dbPTM, phosphoELM; PMID 15184391, 15302935, 16964243, 18187866, 18669648, 18691976, 19369195, 19413330, 19690332]
6. NP+001100960: Ser1406 [SIGNOR; PMID 21087211]
7. NP+001100967: Ser665 [PhosphoSite]
8. NP+001102066: Thr49 [PhosphoSite]
9. NP+001127971: Ser863 [HPRD, PhosphoSite, SIGNOR, phosphoELM; PMID 21071439]
10. NP+001178529: Ser501 [PhosphoSite]
11. NP+001178933: Ser227 [PhosphoSite]
12. NP+001264083: Ser1070 [PhosphoSite]
13. NP+001381675: Ser90 [PhosphoSite]; Ser96 [PhosphoSite]
14. Ncam1: Thr813 [PhosphoSite]
15. Ncf1: Ser346 [SIGNOR; PMID 16778989]; Ser346 [KEA, PhosphoSite, SIGNOR, phosphoELM; PMID 17570479, 16778989]
16. Nde1: Thr215 [SIGNOR; PMID 12556484]; Thr215 [HPRD, KEA, PhosphoSite, SIGNOR, phosphoELM; PMID 12556484, 18669648, 20068231]; Ser240 [HPRD, KEA, PhosphoSite, SIGNOR, phosphoELM; PMID 12556484, 18669648, 20068231]
17. Ndel1: Thr219 [HPRD, KEA, PhosphoSite, REACH, RLIMS-P, SIGNOR, Sparser, dbPTM, phosphoELM; PMID 17570479, 18347064, 24785679, 12556484, 18669648]; Thr219 [SIGNOR; PMID 12556484]; Thr245 [SIGNOR; PMID 12556484]
18. Nefh: Ser508 [SIGNOR; PMID 9592082]; Ser508 [HPRD, KEA, PhosphoSite, SIGNOR; PMID 18510355, 9592082]; Ser516 [SIGNOR; PMID 9592082]; Ser516 [HPRD, KEA, PhosphoSite, SIGNOR; PMID 9592082]; Ser522 [HPRD, KEA, PhosphoSite, SIGNOR; PMID 9592082]; Ser782 [SIGNOR; PMID 9592082]; Ser808 [SIGNOR; PMID 9592082]
19. Nefl: Thr21 [PhosphoSite]
20. Neurod1: Ser162 [KEA, PhosphoSite; PMID 12810726]; Ser259 [KEA, PhosphoSite; PMID 12810726]; Ser266 [KEA, PhosphoSite; PMID 12810726]; Ser274 [KEA, PhosphoSite; PMID 12810726]
21. Nfatc4: Ser676 [KEA, PhosphoSite, SIGNOR, phosphoELM; PMID 15657420]
22. Noxa1: Ser284 [PhosphoSite, SIGNOR, Sparser, phosphoELM; PMID 20110267, 20230789]
23. Npas4: Thr423 [PhosphoSite]; Thr427 [PhosphoSite]; Ser577 [PhosphoSite]; Ser580 [PhosphoSite]; Thr611 [PhosphoSite]; Ser615 [PhosphoSite]
24. Nr0b2: Ser26 [PhosphoSite]
25. Nr2c1: Thr210 [PhosphoSite]
26. Nr3c1: Thr171 [PhosphoSite]; Ser246 [PhosphoSite, SIGNOR; PMID 9199329]; Ser246 [HPRD, KEA, PhosphoSite, SIGNOR, phosphoELM; PMID 12351702, 18669648, 9199329]
27. Nr3c2: Ser287 [PhosphoSite, SIGNOR; PMID 22798426]
28. Nr4a1: Thr142 [PhosphoSite, SIGNOR; PMID 11883936]; Thr142 [HPRD, KEA, SIGNOR; PMID 11883936]
29. Nr4a2: Ser126 [SIGNOR; PMID 17681692]; Thr132 [SIGNOR; PMID 17681692]
30. Nr5a1: Ser203 [SIGNOR; PMID 10230405]; Ser203 [HPRD, KEA, PhosphoSite, REACH, SIGNOR, Sparser, phosphoELM; PMID 10230405, 14594453, 26005698]
31. Nup153: Ser335 [HPRD, PhosphoSite, phosphoELM]; Ser339 [HPRD, PhosphoSite, phosphoELM]; Thr389 [SIGNOR; PMID 19767751]; Ser529 [SIGNOR; PMID 19767751]
32. Pak1: Thr211 [BEL-Large-Corpus, HPRD, KEA, PhosphoNetworks, PhosphoSite, REACH, RLIMS-P, SIGNOR, Sparser, phosphoELM; PMID 11604394, 15542607, 16964243, 15212693, 19413330, 19604315, 19664994, 19664995, 20058876]; Thr211 [PhosphoSite, SIGNOR; PMID 15542607]
33. Pard3: Ser1116 [PhosphoSite]
34. Parp1: Ser373 [HPRD, PhosphoSite, REACH, RLIMS-P, SIGNOR, Sparser, phosphoELM; PMID 16627622, 26637332]; Thr375 [PhosphoSite, REACH, RLIMS-P, SIGNOR, Sparser; PMID 16627622, 26637332]
35. Parva: Ser8 [PhosphoSite, SIGNOR; PMID 22955285]
36. Pcbp2: Ser185 [PhosphoSite, SIGNOR; PMID 17475908]
37. Pcyt1a: Ser315 [PhosphoSite, SIGNOR; PMID 15788406]; Ser315 [SIGNOR; PMID 15788406]
38. Pde4b: Ser659 [PhosphoSite, SIGNOR; PMID 11030732]
39. Pde4d: Ser585 [PhosphoSite, SIGNOR; PMID 10022832, 10828059, 16973330]; Ser585 [PhosphoSite]
40. Pdx1: Ser61 [PhosphoSite]; Ser66 [PhosphoSite]
41. Pdxdc1: Thr691 [PhosphoSite, SIGNOR; PMID 22028470]
42. Pgk1: Ser203 [PhosphoSite, REACH; PMID 26942675]
43. Pgr: Ser293 [SIGNOR; PMID 10655479]
44. Phldb1: Ser444 [PhosphoSite]
45. Pitpnm1: Thr792 [SIGNOR; PMID 15125835]; Thr1221 [SIGNOR; PMID 15125835]
46. Pla2g4a: Ser505 [BEL-Large-Corpus, HPRD, KEA, PhosphoNetworks, PhosphoSite, Reactome, SIGNOR, dbPTM, phosphoELM; PMID 10978317, 17081983, 17570479, 8381049, 8636128, 9468497, 15212693]; Ser505 [SIGNOR; PMID 9468497]
47. Plcb1: Ser982 [SIGNOR; PMID 11287604]; Ser982 [HPRD, PhosphoSite, SIGNOR, phosphoELM; PMID 11287604]
48. Polr2a: Ser1619 [BEL-Large-Corpus, KEA, PhosphoNetworks, PhosphoSite, SIGNOR, phosphoELM; PMID 12721286, 14517250, 14662762, 15212693]; Ser1864 [PhosphoNetworks, SIGNOR; PMID 14662762]; Ser1882 [PhosphoNetworks, SIGNOR; PMID 14662762]; Thr1885 [PhosphoNetworks, SIGNOR; PMID 14662762]; Ser1913 [PhosphoNetworks, SIGNOR; PMID 14662762]; Ser1920 [PhosphoNetworks, SIGNOR; PMID 14662762]; Ser1927 [SIGNOR; PMID 14662762]; Ser1934 [PhosphoNetworks, SIGNOR; PMID 14662762]
49. Ppara: Ser12 [SIGNOR; PMID 10187842]; Ser12 [HPRD, KEA, PhosphoSite, SIGNOR, phosphoELM; PMID 10187842]; Ser21 [SIGNOR; PMID 10187842]; Ser21 [HPRD, KEA, PhosphoSite, SIGNOR, phosphoELM; PMID 10187842]
50. Pparg: Ser112 [HPRD, KEA, PhosphoNetworks, PhosphoSite, SIGNOR, Sparser, phosphoELM; PMID 9030579, 17570479, 11733495, 19243475]; Ser112 [SIGNOR; PMID 11733495]
51. Ppp1r9b: Ser15 [SIGNOR; PMID 15728359]; Ser15 [HPRD, KEA, PhosphoSite, REACH, SIGNOR; PMID 15728359, 15980451, 21704645]; Ser205 [KEA, PhosphoSite, REACH; PMID 15728359, 15980451, 21704645]
52. Prdx6: Thr177 [PhosphoSite, SIGNOR; PMID 19140803]; Thr177 [HPRD, PhosphoSite, REACH, SIGNOR; PMID 19140803, 30678096]
53. Prkca: Thr638 [PhosphoSite]
54. Prrc2a: Thr609 [PhosphoSite]; Ser1007 [PhosphoSite]; Ser1222 [PhosphoSite]
55. Ptk2: Ser913 [PhosphoSite, Sparser; PMID 27542844]
56. Ptpn7: Thr66 [SIGNOR; PMID 16226275]; Thr66 [HPRD, KEA, PhosphoSite, SIGNOR; PMID 10206983, 18088087, 16226275]; Ser93 [SIGNOR; PMID 16226275]; Ser93 [HPRD, KEA, PhosphoSite, SIGNOR; PMID 10206983, 10559944, 16226275]; Ser134 [KEA; PMID 10206983]
57. Ptprr: Thr360 [SIGNOR; PMID 11493009]
58. Pttg1: Ser162 [PhosphoSite, SIGNOR; PMID 10906323]
59. Pxn: Ser83 [HPRD, NCI-PID, PhosphoSite; PMID 11784715, 15494312]; Ser126 [HPRD, PhosphoSite, phosphoELM]; Ser130 [PhosphoSite]; Ser130 [HPRD, PhosphoSite, phosphoELM]
60. Q6LED0: Ser29 [HPRD, phosphoELM]
61. Rab3ip: Ser16 [PhosphoSite]; Ser19 [PhosphoSite]; Ser247 [PhosphoSite]; Ser250 [PhosphoSite]
62. Raf1: Ser29 [SIGNOR; PMID 15664191]; Ser43 [Reactome, SIGNOR, dbPTM; PMID 15664191, 10801873, 18691976, 8349614]; Ser43 [SIGNOR; PMID 15664191]; Ser289 [SIGNOR; PMID 15664191]; Ser296 [HPRD, KEA, NCI-PID, PhosphoSite, Reactome, SIGNOR, phosphoELM; PMID 15664191, 19651622, 20068231, 14654779, 16407412, 19541618, 19933846]; Ser296 [SIGNOR; PMID 15664191]; Ser301 [HPRD, KEA, NCI-PID, PhosphoSite, Reactome, SIGNOR, dbPTM, phosphoELM; PMID 15664191, 18691976, 20068231, 17081983, 14654779, 16407412, 19541618, 19933846, 19690332, 21917714]; Ser301 [SIGNOR; PMID 15664191]
63. Rai14: Thr249 [PhosphoSite, SIGNOR; PMID 22028470]
64. Ramac: Ser36 [PhosphoSite]
65. Rbm17: Thr71 [PhosphoSite, REACH, Sparser; PMID 22615491]; Ser222 [PhosphoSite, REACH, RLIMS-P, Sparser; PMID 22615491]
66. Rbpms: Thr118 [PhosphoSite]
67. Rcan1: Ser112 [SIGNOR; PMID 12063245]; Ser112 [HPRD, PhosphoSite, REACH, SIGNOR, Sparser, phosphoELM; PMID 12063245, 24751678]
68. Rgs19: Ser151 [BEL-Large-Corpus, HPRD, KEA, PhosphoNetworks, PhosphoSite, SIGNOR, dbPTM, phosphoELM; PMID 10993892, 15488168]; Ser151 [SIGNOR; PMID 10993892, 15488168]
69. Rims1: Ser447 [PhosphoSite]; Ser745 [PhosphoSite]
70. Rps3: Thr42 [KEA, PhosphoNetworks, PhosphoSite, SIGNOR, phosphoELM; PMID 15950189]; Thr42 [SIGNOR; PMID 15950189]; Thr221 [PhosphoNetworks, PhosphoSite]
71. Rps6ka1: Ser221 [SIGNOR; PMID 9430688]; Ser221 [NCI-PID, SIGNOR; PMID 15342917, 8387505, 9430688]; Thr359 [PhosphoSite, SIGNOR; PMID 9430688]; Thr359 [HPRD, KEA, NCI-PID, SIGNOR; PMID 18212344, 18669648, 18691976, 19651622, 20068231, 9430688, 17081983, 14966081, 15342917, 8387505]; Ser363 [PhosphoSite, SIGNOR; PMID 9430688]; Ser363 [HPRD, KEA, NCI-PID, SIGNOR; PMID 12618428, 18669648, 18691976, 19651622, 20068231, 9430688, 17081983, 14966081, 15342917, 8387505]; Ser380 [SIGNOR; PMID 9430688]; Ser380 [NCI-PID, PhosphoSite, SIGNOR; PMID 11335727, 11532940, 15342917, 8387505, 9430688]; Thr573 [PhosphoSite, SIGNOR; PMID 9430688, 9687510]; Thr573 [KEA, NCI-PID, PhosphoSite, SIGNOR; PMID 9430688, 15342917, 8387505, 9687510]; Ser732 [NCI-PID, SIGNOR; PMID 15342917, 8387505, 9430688]
72. Rps6ka5: Ser329 [HPRD, KEA, PhosphoSite, SIGNOR, phosphoELM; PMID 11994045, 19651622, 20068231, 14578350, 15302935, 15568999, 15684425]
73. Rps6kb1: Thr421 [HPRD, KEA, PhosphoSite, SIGNOR, phosphoELM; PMID 9722592, 11705993, 15774499]; Ser424 [HPRD, KEA, PhosphoSite, SIGNOR, phosphoELM; PMID 9271440, 14967450, 19085255, 21035469, 7545671]; Ser434 [PhosphoSite, SIGNOR; PMID 14967450, 19085255, 21035469, 7545671]; Ser434 [HPRD, KEA, PhosphoSite, SIGNOR, phosphoELM; PMID 9271440, 14967450, 19085255, 21035469, 7545671]; Ser441 [PhosphoSite]; Thr444 [PhosphoSite, SIGNOR; PMID 11705993, 15774499]; Thr444 [HPRD, KEA, PhosphoSite, SIGNOR, phosphoELM; PMID 9722592, 11705993, 15774499]; Ser447 [PhosphoSite, SIGNOR; PMID 14967450, 19085255, 21035469, 7545671]; Ser447 [HPRD, KEA, PhosphoSite, SIGNOR, phosphoELM; PMID 9271440, 14967450, 19085255, 21035469, 7545671]
74. Rras: Ser201 [PhosphoSite]
75. Rras2: Ser186 [PhosphoSite]
76. Rsph3: Thr244 [SIGNOR; PMID 19684019]
77. Runx1: Ser249 [SIGNOR; PMID 16046550]; Thr272 [SIGNOR; PMID 16046550]; Ser275 [SIGNOR; PMID 16046550]
78. Rxra: Ser265 [SIGNOR; PMID 17604322]
79. Safb: Ser366 [PhosphoSite]
80. Scnn1b: Thr613 [PhosphoSite, SIGNOR; PMID 11805112]; Thr613 [SIGNOR; PMID 11805112]
81. Scnn1g: Thr623 [PhosphoSite, SIGNOR; PMID 11805112]
82. Shc1: Ser36 [PhosphoSite]
83. Shoc2: Thr507 [PhosphoSite, SIGNOR; PMID 30865892]
84. Slc6a4: Thr616 [PhosphoSite, phosphoELM]
85. Slc9a1: Ser697 [HPRD, KEA, PhosphoSite, REACH, phosphoELM; PMID 15253667, 18669648, 20068231, 24745981]; Ser727 [PhosphoSite]; Ser730 [PhosphoSite]; Ser771 [HPRD, KEA, PhosphoSite; PMID 15253667]; Ser775 [PhosphoSite, SIGNOR; PMID 17209041]; Ser775 [HPRD, KEA, PhosphoSite, SIGNOR, phosphoELM; PMID 15253667, 18669648, 17209041]; Ser776 [PhosphoSite]; Ser776 [PhosphoSite]; Ser790 [HPRD, KEA, PhosphoSite, phosphoELM; PMID 15253667, 18088087, 18669648, 19415658, 20058876]
86. Smad1: Tyr187 [SIGNOR; PMID 19914161, 9335504]; Ser195 [SIGNOR; PMID 19914161, 19914168, 9335504]; Ser206 [SIGNOR; PMID 19914161, 9335504]; Ser214 [SIGNOR; PMID 19914161, 19914168, 9335504]
87. Smad2: Thr220 [SIGNOR; PMID 12193595]; Thr220 [HPRD, KEA, NCI-PID, PhosphoSite, SIGNOR, phosphoELM; PMID 10197981, 11027280, 12193595, 9620846]; Ser245 [SIGNOR; PMID 12193595]; Ser245 [HPRD, KEA, NCI-PID, PhosphoSite, SIGNOR, phosphoELM; PMID 10197981, 11027280, 12193595, 9620846]; Ser250 [SIGNOR; PMID 12193595]; Ser250 [HPRD, KEA, NCI-PID, PhosphoSite, SIGNOR, phosphoELM; PMID 10197981, 11027280, 12193595, 9620846]; Ser255 [SIGNOR; PMID 12193595]; Ser255 [NCI-PID, PhosphoSite, SIGNOR, phosphoELM; PMID 12193595, 9620846]
88. Smad3: Thr179 [HPRD, KEA, NCI-PID, PhosphoSite, SIGNOR, phosphoELM; PMID 10197981, 16156666, 15241418, 15520018]; Thr179 [SIGNOR; PMID 10197981]; Ser204 [HPRD, KEA, NCI-PID, PhosphoSite, RLIMS-P, SIGNOR, dbPTM, phosphoELM; PMID 10197981, 16156666, 15241418, 15520018, 19914161, 19914168, 19218245]; Ser204 [SIGNOR; PMID 15241418, 19914161, 19914168]; Ser208 [HPRD, KEA, NCI-PID, PhosphoSite, SIGNOR, dbPTM, phosphoELM; PMID 10197981, 16156666, 14512875, 15241418, 15520018, 19914161, 19218245]; Ser208 [SIGNOR; PMID 15241418, 19914161]; Ser213 [HPRD, KEA, NCI-PID, PhosphoSite, SIGNOR, phosphoELM; PMID 10197981, 14512875, 15241418, 15520018, 19914161, 19914168]; Ser213 [SIGNOR; PMID 10197981, 19914161, 19914168]
89. Smad4: Thr277 [SIGNOR; PMID 12801888]; Thr277 [BEL-Large-Corpus, HPRD, KEA, PhosphoSite, SIGNOR, phosphoELM; PMID 12801888]
90. Snai2: Ser87 [PhosphoSite]; Ser104 [PhosphoSite]
91. Snta1: Ser187 [HPRD, PhosphoSite, phosphoELM]
92. Sp1: Ser60 [HPRD, PhosphoNetworks, PhosphoSite, SIGNOR, phosphoELM; PMID 11904305, 19318349]; Ser60 [SIGNOR; PMID 11904305, 19318349]; Thr454 [BEL-Large-Corpus, HPRD, KEA, PhosphoNetworks, PhosphoSite, SIGNOR, phosphoELM; PMID 11904305, 14593115, 14744793, 15212693]; Thr454 [SIGNOR; PMID 11904305]; Thr740 [BEL-Large-Corpus, HPRD, KEA, PhosphoNetworks, PhosphoSite, SIGNOR, dbPTM, phosphoELM; PMID 11904305, 14593115, 14744793, 15212693, 16377629]; Thr740 [SIGNOR; PMID 11904305]
93. Srebf1: Ser115 [SIGNOR; PMID 10915800]; Ser147 [HPRD, KEA, PhosphoSite, phosphoELM; PMID 10915800, 18669648]
94. Srebf2: Ser424 [SIGNOR; PMID 14988395]; Ser447 [SIGNOR; PMID 14988395]
95. Ssbp3: Thr333 [PhosphoSite]
96. Stat1: Ser727 [PhosphoSite, RLIMS-P; PMID 18378670]
97. Stat3: Ser727 [BEL-Large-Corpus, HPRD, KEA, NCI-PID, PhosphoSite, REACH, phosphoELM; PMID 10446219, 10521505, 11350938, 12576423, 12763138, 14551213, 18491316, 18669648, 18691976, 19413330, 20058876, 20068231, 9343414, 9872331, 11335711, 15465816, 11404481, 33809036]
98. Stat5a: Ser725 [KEA, PhosphoNetworks; PMID 9804779]; Ser779 [HPRD, KEA, PhosphoNetworks, PhosphoSite, SIGNOR, phosphoELM; PMID 10194762, 12091337]; Ser779 [SIGNOR; PMID 10194762]
99. Stim1: Ser575 [SIGNOR; PMID 22298426]; Ser575 [HPRD, PhosphoSite, REACH, SIGNOR, phosphoELM; PMID 22298426]
100. Stk10: Thr951 [PhosphoSite]
101. Stk11: Ser431 [SIGNOR, Sparser; PMID 25679014, 25846811]
102. Stmn1: Ser25 [HPRD, PhosphoSite, RLIMS-P, phosphoELM; PMID 26881937]; Ser38 [SIGNOR; PMID 20630875]; Ser38 [HPRD, PhosphoSite, SIGNOR, phosphoELM; PMID 20630875]
103. Stmn2: Ser62 [HPRD, PhosphoSite, phosphoELM]; Ser73 [HPRD, PhosphoSite, phosphoELM]
104. Stmn3: Ser68 [PhosphoSite, SIGNOR; PMID 22577147]
105. Stxbp1: Ser241 [PhosphoSite]; Thr574 [PhosphoSite]
106. Syn1: Ser62 [PhosphoSite]; Ser67 [PhosphoSite]; Ser549 [PhosphoSite]
107. Tcf3: Thr351 [SIGNOR; PMID 14592976]
108. Tfeb: Ser201 [REACH, SIGNOR, Sparser; PMID 21617040, 22713242, 25480292, 26076903, 26727521, 27299292, 27621362, 29782848, 30092616, 30217567, 30894069, 31987928, 32377395, 33053934, 33981707, 34204710, 34905649]
109. Tfpi: Ser212 [PhosphoSite]
110. Tgs1: Ser295 [HPRD, PhosphoSite, Sparser; PMID 24358311]
111. Th: Ser8 [PhosphoSite]; Ser31 [HPRD, KEA, PhosphoSite, REACH, SIGNOR, Sparser; PMID 14570886, 19945993, 23321789, 23970867, 7901013]; Ser31 [PhosphoSite]; Ser62 [KEA, PhosphoSite, REACH, SIGNOR, Sparser; PMID 14570886, 19945993, 23321789, 23970867, 7901013]
112. Thrb: Ser142 [SIGNOR; PMID 12809513]
113. Tnfrsf1a: Ser276 [SIGNOR; PMID 11606045]; Ser288 [SIGNOR; PMID 11606045]
114. Tob1: Ser152 [SIGNOR; PMID 12050114]; Ser154 [SIGNOR; PMID 12050114]; Ser164 [SIGNOR; PMID 12050114]
115. Top2a: Ser1210 [HPRD, KEA, PhosphoNetworks, PhosphoSite, phosphoELM; PMID 12569090, 15302935, 16565220, 16964243, 17081983, 7635160]; Thr1244 [HPRD, KEA, PhosphoSite, phosphoELM; PMID 12569090, 15302935, 16565220, 17081983, 7635160]; Thr1350 [BEL-Large-Corpus, HPRD, KEA, PhosphoNetworks, PhosphoSite, phosphoELM; PMID 12569090, 15302935, 16565220, 17081983, 7635160, 15212693]
116. Tp53: Ser15 [HPRD, KEA, PhosphoSite, REACH, phosphoELM; PMID 10446957, 10673501, 11551930, 11709713, 11875057, 12091386, 14965474, 9765199, 20840867]
117. Tppp: Ser19 [HPRD, PhosphoSite, SIGNOR, dbPTM, phosphoELM; PMID 17693641, 15822905, 18669648]; Ser159 [HPRD, PhosphoSite, SIGNOR, dbPTM, phosphoELM; PMID 17693641, 18669648, 19413330]
118. Tpr: Thr2113 [SIGNOR; PMID 18794356]; Thr2113 [PhosphoSite, SIGNOR; PMID 18794356]; Thr2134 [SIGNOR; PMID 18794356]; Ser2152 [SIGNOR; PMID 18794356]; Ser2152 [PhosphoSite, SIGNOR; PMID 18794356]; Thr2211 [SIGNOR; PMID 18794356]
119. Trap1: Ser513 [PhosphoSite]
120. Trpv2: Ser6 [PhosphoSite]; Ser37 [PhosphoSite]; Ser47 [PhosphoSite]; Ser760 [PhosphoSite]
121. Tsc2: Ser540 [SIGNOR; PMID 15851026]; Ser664 [SIGNOR; PMID 15851026]
122. Twist1: Ser68 [PhosphoSite, SIGNOR; PMID 21502402]
123. Txnip: Thr349 [PhosphoSite, SIGNOR; PMID 31320475]
124. Ubtf: Thr117 [BEL-Large-Corpus, HPRD, KEA, PhosphoNetworks, PhosphoSite, SIGNOR, phosphoELM; PMID 11741541, 17570479]; Thr117 [PhosphoSite, SIGNOR; PMID 11741541]; Thr201 [BEL-Large-Corpus, HPRD, KEA, PhosphoNetworks, PhosphoSite, SIGNOR, phosphoELM; PMID 11741541, 18669648, 19007248, 20068231]; Thr201 [PhosphoSite, SIGNOR; PMID 11741541]
125. Ugdh: Thr474 [PhosphoSite]
126. XP+001073486: Ser339 [PhosphoSite]
127. XP+001076610: Ser1036 [PhosphoSite]
128. XP+006230684: Ser405 [HPRD, KEA, PhosphoNetworks, PhosphoSite, SIGNOR, phosphoELM; PMID 17570479, 20444238, 21079800]
129. XP+220446: Ser687 [PhosphoSite]
130. XP+574313: Ser477 [PhosphoSite]
131. XP+574612: Ser169 [HPRD, PhosphoSite, phosphoELM]
132. Ythdf2: Ser39 [PhosphoSite]
133. Zc3hc1: Ser353 [PhosphoSite]; Ser358 [PhosphoSite]
134. Zeb1: Thr867 [PhosphoSite]
135. Zfp36: Ser221 [SIGNOR; PMID 7768935]

Enzyme: Mapk1 (part 2 of 2)